Proline degradation in Candidatus Desulforudis audaxviator MP104C

Genome GCF_000018425.1 (Clostridia); 1 of 2 orthologous groups present.

- AdhE, Succinate-semialdehyde dehydrogenase (COG1012; EC 1.2.1.16): DAUD_RS10365 (WP_012303108.1, 858 aa)
  (1) succinate semialdehyde + NADP(+) + H2O = succinate + NADPH + 2 H(+). (2) succinate semialdehyde + NAD(+) + H2O = succinate + NADH + 2 H(+)
Not found in this genome: PutA (COG0506)
